# Glycosphingolipid biosynthesis - ganglio series - Globicephala melas (long-finned pilot whale)
KEGG pathway gmf00604
Organism: Globicephala melas (long-finned pilot whale) (Eukaryotes > Animals > Mammals > Artiodactyla)
Genes are placed on KEGG's reference pathway by orthology. The organism may not use every step.
Class: Metabolism > Glycan biosynthesis and metabolism

Glycosphingolipid biosynthesis, ganglio series, LacCer => GT3 (module M00069, complete in this genome):
(1) Lactosylceramide => GM3. CMP-N-acetylneuraminate + Lactosylceramide <=> CMP + GM3 (R05937, EC 2.4.3.9). Catalysed by lactosylceramide alpha-2,3-sialyltransferase (sialyltransferase 9): ST3GAL5 (115842491).
(2) GM3 => GD3. CMP-N-acetylneuraminate + GM3 <=> CMP + GD3 (R05940, EC 2.4.3.8). Catalysed by alpha-N-acetylneuraminate alpha-2,8-sialyltransferase (sialyltransferase 8A): ST8SIA1 (115844338).
(3) GD3 => GT3. CMP-N-acetylneuraminate + GD3 <=> CMP + GT3 (R05947, EC 2.4.3.8). Catalysed by alpha-N-acetyl-neuraminate alpha-2,8-sialyltransferase (sialyltransferase 8E): ST8SIA5 (115859370); alpha-N-acetylneuraminate alpha-2,8-sialyltransferase (sialyltransferase 8A): ST8SIA1.

Further reactions:
* Lactosylceramide => GA2. UDP-N-acetyl-D-galactosamine + Lactosylceramide <=> UDP + GA2 (R05938, EC 2.4.1.92). Catalysed by (N-Acetylneuraminyl)-galactosylglucosylceramide N-acetylgalactosaminyltransferase: B4GALNT1 (115858551).
* GA2 => Asialo-GM1. UDP-D-galactose + GA2 <=> UDP + Asialo-GM1 (R05956, EC 2.4.1.62). Catalysed by ganglioside galactosyltransferase: B3GALT4 (115860837).
* Asialo-GM1 => GM1b. CMP-N-acetylneuraminate + Asialo-GM1 <=> CMP + GM1b (R05957, EC 2.4.3.2). Catalysed by beta-galactoside alpha-2,3-sialyltransferase (sialyltransferase 4A): ST3GAL1 (115863257); beta-galactoside alpha-2,3-sialyltransferase (sialyltransferase 4B): ST3GAL2 (115856833).
* GM1b => GD1c. CMP-N-acetylneuraminate + GM1b <=> CMP + GD1c (R05958). Catalysed by alpha-N-acetyl-neuraminate alpha-2,8-sialyltransferase (sialyltransferase 8E): ST8SIA5.
* GM1b => GD1a. CMP-N-acetylneuraminate + GM1b <=> CMP + GD1a (R05959, EC 2.4.3.7). Catalysed by N-acetylgalactosaminide alpha-2,6-sialyltransferase (sialyltransferase 7C): ST6GALNAC3 (115858350); N-acetylgalactosaminide alpha-2,6-sialyltransferase (sialyltransferase 7D): ST6GALNAC4 (115854440); N-acetylgalactosaminide alpha-2,6-sialyltransferase (sialyltransferase 7E): ST6GALNAC5 (115858377); N-acetylgalactosaminide alpha-2,6-sialyltransferase (sialyltransferase 7F): ST6GALNAC6 (115854441).
* GM3 => GM2. UDP-N-acetyl-D-galactosamine + GM3 <=> UDP + GM2 (R05939, EC 2.4.1.92). Catalysed by (N-Acetylneuraminyl)-galactosylglucosylceramide N-acetylgalactosaminyltransferase: B4GALNT1.
* GM2 => GM1. UDP-D-galactose + GM2 <=> UDP + GM1 (R05941, EC 2.4.1.62). Catalysed by ganglioside galactosyltransferase: B3GALT4.
* GM1 => GD1a. CMP-N-acetylneuraminate + GM1 <=> CMP + GD1a (R05942, EC 2.4.3.2). Catalysed by beta-galactoside alpha-2,3-sialyltransferase (sialyltransferase 4A): ST3GAL1; beta-galactoside alpha-2,3-sialyltransferase (sialyltransferase 4B): ST3GAL2.
* GD1a => GT1a. CMP-N-acetylneuraminate + GD1a <=> CMP + GT1a (R05943, EC 2.4.3.-). Catalysed by alpha-N-acetyl-neuraminate alpha-2,8-sialyltransferase (sialyltransferase 8E): ST8SIA5.
* GD1a => GT1aalpha. CMP-N-acetylneuraminate + GD1a <=> CMP + GT1aalpha (R05945). Catalysed by N-acetylgalactosaminide alpha-2,6-sialyltransferase (sialyltransferase 7F): ST6GALNAC6.
* GM1 => GM2. GM1 + H2O <=> GM2 + D-Galactose (R06010, EC 3.2.1.23). Catalysed by beta-galactosidase: GLB1 (115838866).
* GM2 => GM3. GM2 + H2O <=> GM3 + N-Acetyl-D-galactosamine (R06004, EC 3.2.1.52). Catalysed by hexosaminidase: HEXB (115846743), HEXA (115862829).
* GD3 => GD2. UDP-N-acetyl-D-galactosamine + GD3 <=> UDP + GD2 (R05946, EC 2.4.1.92). Catalysed by (N-Acetylneuraminyl)-galactosylglucosylceramide N-acetylgalactosaminyltransferase: B4GALNT1.
* GD2 => GD1b. UDP-D-galactose + GD2 <=> UDP + GD1b (R05948, EC 2.4.1.62). Catalysed by ganglioside galactosyltransferase: B3GALT4.
* GD1b => GT1b. CMP-N-acetylneuraminate + GD1b <=> CMP + GT1b (R05949, EC 2.4.3.2). Catalysed by beta-galactoside alpha-2,3-sialyltransferase (sialyltransferase 4A): ST3GAL1; beta-galactoside alpha-2,3-sialyltransferase (sialyltransferase 4B): ST3GAL2.
* GT1b => GQ1b. CMP-N-acetylneuraminate + GT1b <=> CMP + GQ1b (R05950, EC 2.4.99.-). Catalysed by alpha-N-acetyl-neuraminate alpha-2,8-sialyltransferase (sialyltransferase 8E): ST8SIA5.
* GT1b => GQ1balpha. CMP-N-acetylneuraminate + GT1b <=> CMP + GQ1balpha (R05951). Catalysed by N-acetylgalactosaminide alpha-2,6-sialyltransferase (sialyltransferase 7F): ST6GALNAC6.
* GT3 => GT2. UDP-N-acetyl-D-galactosamine + GT3 <=> UDP + GT2 (R05952, EC 2.4.1.92). Catalysed by (N-Acetylneuraminyl)-galactosylglucosylceramide N-acetylgalactosaminyltransferase: B4GALNT1.
* GT2 => GT1c. UDP-D-galactose + GT2 <=> UDP + GT1c (R05953, EC 2.4.1.62). Catalysed by ganglioside galactosyltransferase: B3GALT4.

Other genes on the map:
* SLC33A1 (115844905): MFS transporter, PAT family, solute carrier family 33 (acetyl-CoA transportor), member 1 [K03372; EC 2.3.1.-]

Modules complete in this genome:
* Glycosphingolipid biosynthesis, ganglio series, LacCer => GT3 (M00069)
